# D-Amino acid metabolism - Oreochromis aureus (blue tilapia)
KEGG pathway oau00470
Organism: Oreochromis aureus (blue tilapia) (Eukaryotes > Animals > Fishes > other Teleostei)
Genes are placed on KEGG's reference pathway by orthology. The organism may not use every step.
Class: Metabolism > Metabolism of other amino acids

## Reactions
* cis-4-Hydroxy-D-proline => 1-Pyrroline-4-hydroxy-2-carboxylate. cis-4-Hydroxy-D-proline + Oxygen <=> 1-Pyrroline-4-hydroxy-2-carboxylate + Hydrogen peroxide (R04221, EC 1.4.3.3). Catalysed by D-amino-acid oxidase: 116332486.
* D-Ornithine => 5-Amino-2-oxopentanoic acid. D-Ornithine + H2O + Oxygen <=> 5-Amino-2-oxopentanoic acid + Ammonia + Hydrogen peroxide (R02457, EC 1.4.3.3). Catalysed by D-amino-acid oxidase: 116332486.
* D-Arginine => 5-Guanidino-2-oxopentanoate. D-Arginine + H2O + Oxygen <=> 5-Guanidino-2-oxopentanoate + Ammonia + Hydrogen peroxide (R02923, EC 1.4.3.3). Catalysed by D-amino-acid oxidase: 116332486.
* D-Aspartate => Oxaloacetate. D-Aspartate + H2O + Oxygen <=> Oxaloacetate + Ammonia + Hydrogen peroxide (R00359, EC 1.4.3.1). Catalysed by D-aspartate oxidase: ddo (116318167).
* D-Glutamine => D-Glutamate. D-Glutamine + H2O <=> D-Glutamate + Ammonia (R01579, EC 3.5.1.2). Catalysed by glutaminase: 116309465, 116310920, 116317077, gls2b (116326848).
* D-Glutamate => 5-Oxo-D-proline. D-Glutamate <=> 5-Oxo-D-proline + H2O (R01583, EC 4.2.1.48). Catalysed by D-glutamate cyclase: dglucy (116327984).
* D-Serine <=> Pyruvate. D-Serine <=> Pyruvate + Ammonia (R00221, EC 4.3.1.18). Catalysed by D-serine ammonia-lyase: zgc:162816 (116332945).
* D-Proline => 1-Pyrroline-2-carboxylate. D-Proline + Oxygen <=> 1-Pyrroline-2-carboxylate + Hydrogen peroxide (R02894, EC 1.4.3.3). Catalysed by D-amino-acid oxidase: 116332486.
